Lipid metabolism > fatty acid biosynthesis > citrate shuttle > ATP-dependent citrate lyase heterodimer
Calamus simplicifolius, MapMan bin assignment (PLAZA 5.0)

Identifier: 5.1.1.2
Parent bin: Lipid metabolism > fatty acid biosynthesis > citrate shuttle
Child terms with annotated genes: Lipid metabolism > fatty acid biosynthesis > citrate shuttle > ATP-dependent citrate lyase heterodimer > alpha chain (2); Lipid metabolism > fatty acid biosynthesis > citrate shuttle > ATP-dependent citrate lyase heterodimer > beta chain (2)

Lipid metabolism > fatty acid biosynthesis > citrate shuttle > ATP-dependent citrate lyase heterodimer > alpha chain (2):
CALSI_Maker00012614, CALSI_Maker00014380

Lipid metabolism > fatty acid biosynthesis > citrate shuttle > ATP-dependent citrate lyase heterodimer > beta chain (2):
CALSI_Maker00000873, CALSI_Maker00042934
